# Nucleotide metabolism > pyrimidines > catabolism > alanine aminotransferase (PYD4)

Organism: Zostera marina
Source: MapMan bin assignment (PLAZA 5.0)

Genes assigned to this bin (2):
- Zosma01g17640
- Zosma06g04130

Identifier: 6.2.4.6
Parent bin: Nucleotide metabolism > pyrimidines > catabolism
